EMBL GEMs Sphingomonas taxi ATCC 55669: Starch and sucrose metabolism
Organism: Sphingomonas taxi ATCC 55669
3 reactions and 4 genes.
The model file names no subsystems; reactions are grouped by the subsystem or pathway that their identifiers have in BiGG, VMH, KEGG or MetaCyc, so a group may be only a fragment of its pathway.

1. Beta-glucosidase, EC 3.2.1.74
   H2O + Cellobiose -> 2 D-Glucose  (cytosol)
   Genes: WP_052075795.1 or WP_052075803.1

2. Alpha glucosidase, EC 3.2.1.20
   H2O + Maltose -> 2 D-Glucose  (cytosol)
   Genes: WP_038663873.1

3. Alpha,alpha-trehalase, EC 3.2.1.28
   H2O + Trehalose -> 2 D-Glucose  (extracellular space)
   Genes: WP_038659556.1